Carbohydrate-active enzymes of one genome, by CAZy family (locus or protein name [GenBank protein]).
Glycoside Hydrolases (GH) in 58 proteins; GlycosylTransferases (GT) in 25 proteins; Polysaccharide Lyases (PL) in 1 proteins; Carbohydrate Esterases (CE) in 4 proteins; Auxiliary Activitys (AA) in 1 proteins; Carbohydrate-Binding Modules (CBM) in 8 proteins

GH1
  BOW68_07305 [APJ06653.1]
  BOW68_10780 [APJ07292.1]
  BOW68_09430 [APJ07045.1]
  BOW68_02500 [APJ05755.1]
  BOW68_00840 [APJ05447.1]
  BOW68_09380 [APJ07036.1]
  BOW68_12240 [APJ07568.1]
GH2
  BOW68_04255 [APJ06087.1]
  BOW68_04725 [APJ06177.1]
GH3
  BOW68_04720 [APJ06176.1]
GH4
  BOW68_07460 [APJ06684.1]
  BOW68_02495 [APJ05754.1]
GH13
  BOW68_10250 [APJ07196.1]
  BOW68_10640 [APJ07268.1]
  BOW68_05590 [APJ06338.1]
  BOW68_12640 [APJ07632.1]
GH23
  BOW68_03215 [APJ05891.1]
  BOW68_12130 [APJ07549.1]
  BOW68_07200 (fragment) [APJ06634.1]
  BOW68_12925 [APJ07687.1]
GH28
  BOW68_14085 [APJ07880.1]
  BOW68_14055 [APJ07875.1]
GH32
  BOW68_03265 [APJ05900.1]
  BOW68_03310 [APJ05908.1]
  BOW68_15885 [APJ08279.1]
GH36
  BOW68_04250 [APJ06086.1]
  BOW68_11000 [APJ07329.1]
GH38
  BOW68_13965 [APJ07857.1]
GH43
  BOW68_00550 [APJ05392.1]
GH43+CBM91
  BOW68_14075 [APJ07878.1]
GH51
  BOW68_00545 [APJ05391.1]
  BOW68_00520 [APJ05386.1]
  BOW68_00450 (fragment) [APJ07999.1]
GH53+CBM61
  BOW68_12225 [APJ07565.1]
GH65
  BOW68_10445 [APJ07233.1]
  BOW68_12675 [APJ07639.1]
GH73
  BOW68_10290 [APJ07204.1]
  BOW68_04645 [APJ06164.1]
  BOW68_00340 [APJ05358.1]
  BOW68_06660 [APJ06536.1]
  BOW68_12895 [APJ07681.1]
  BOW68_13230 [APJ07743.1]
GH73+CBM50
  BOW68_06045 [APJ06421.1]
GH73+CBM50+CBM50+CBM50+CBM50+CBM50+CBM50
  BOW68_13815 [APJ07828.1]
GH78
  BOW68_05715 [APJ06360.1]
GH85
  BOW68_11305 (fragment) [APJ07387.1]
GH88
  BOW68_01710 [APJ05604.1]
  BOW68_01720 [APJ08009.1]
GH92
  BOW68_13950 [APJ07854.1]
GH105
  BOW68_11250 [APJ07376.1]
  BOW68_14050 [APJ07874.1]
GH125
  BOW68_13960 [APJ07856.1]
GH154
  BOW68_01715 [APJ05605.1]
GH170
  BOW68_09285 [APJ07017.1]
  BOW68_06125 [APJ06437.1]
GH172
  BOW68_10875 [APJ07308.1]
  BOW68_09040 [APJ06970.1]
GT1
  BOW68_07435 [APJ06679.1]
GT2
  BOW68_08080 [APJ06787.1]
  BOW68_09730 [APJ07101.1]
  BOW68_08165 [APJ06803.1]
  BOW68_11065 [APJ07342.1]
  BOW68_08155 [APJ06801.1]
  BOW68_10550 [APJ07252.1]
GT2+GT2
  BOW68_08105 [APJ06792.1]
GT4
  BOW68_07810 [APJ06734.1]
  BOW68_08075 [APJ06786.1]
  BOW68_02645 [APJ05782.1]
  BOW68_02665 [APJ05786.1]
  BOW68_07805 [APJ06733.1]
GT8
  BOW68_05005 [APJ06227.1]
  BOW68_05000 [APJ06226.1]
GT14
  BOW68_08070 [APJ06785.1]
GT26
  BOW68_02640 [APJ05781.1]
GT28
  BOW68_08325 [APJ06834.1]
GT51
  BOW68_06000 [APJ06413.1]
  BOW68_02445 [APJ08010.1]
  BOW68_13980 [APJ07860.1]
GT119
  BOW68_06455 [APJ06497.1]
  BOW68_05190 [APJ08027.1]
  BOW68_09705 [APJ07096.1]
GTnc
  BOW68_08160 [APJ06802.1]
PL9
  BOW68_09805 [APJ08060.1]
CE4
  BOW68_02060 [APJ05672.1]
CE8
  BOW68_14065 (fragment) [APJ07876.1]
CE9
  BOW68_06730 [APJ06549.1]
CE12
  BOW68_14000 [APJ07864.1]
AA10
  BOW68_07885 [APJ06749.1]
CBM34+GH13
  BOW68_05445 [APJ06309.1]
CBM50
  BOW68_10010 [APJ07153.1]
  BOW68_06790 [APJ06558.1]
  BOW68_06315 [APJ06472.1]

This is Enterococcus faecium VRE001.